S-adenosyl-L-methionine biosynthesis in Pseudomonas panipatensis

Class: Amino-acid biosynthesis. Proteins placed by automatic annotation (unreviewed entries).

Sub-pathway: S-adenosyl-L-methionine from L-methionine
Step 1 of 1: methionine adenosyltransferase (EC 2.5.1.6). Genes: metK (SAMN05216272_108300, A0A1G8K7E3)
  L-methionine + ATP + H2O = S-adenosyl-L-methionine + phosphate + diphosphate [RHEA:21080]
